A KEGG organism pathway
Organism: Lysobacter firmicutimachus (Prokaryotes > Bacteria > other Gammaproteobacteria > Lysobacter)
Genes are placed on KEGG's reference pathway by orthology. The organism may not use every step.
Only part of this genome's gene assignments is listed here.

Reactions
- Nicotinate D-ribonucleotide <=> Deamino-NAD+. ATP + Nicotinate D-ribonucleotide <=> Diphosphate + Deamino-NAD+ (R03005, EC 2.7.7.18). Catalysed by nicotinate-nucleotide adenylyltransferase: nadD (ABU614_21490).
- Nicotinate D-ribonucleotide => Nicotinate D-ribonucleoside. Nicotinate D-ribonucleotide + H2O <=> Nicotinate D-ribonucleoside + Orthophosphate (R03346, EC 3.1.3.5). Catalysed by 5'/3'-nucleotidase: surE (ABU614_13355).
- Deamino-NAD+ => Nicotinate D-ribonucleotide. Deamino-NAD+ + H2O <=> AMP + Nicotinate D-ribonucleotide (R03004, EC 3.6.1.22, 3.6.1.9). Catalysed by NAD+ diphosphatase: nudC (ABU614_02835); nucleoside triphosphate diphosphatase: mazG (ABU614_01645).
- NAD+ => Nicotinamide D-ribonucleotide. NAD+ + H2O <=> AMP + Nicotinamide D-ribonucleotide (R00103, EC 3.6.1.22, 3.6.1.9). Catalysed by NAD+ diphosphatase: nudC; nucleoside triphosphate diphosphatase: mazG.
- Nicotinamide D-ribonucleotide <=> NAD+. ATP + Nicotinamide D-ribonucleotide <=> Diphosphate + NAD+ (R00137, EC 2.7.7.18). Catalysed by nicotinate-nucleotide adenylyltransferase: nadD.
- Nicotinamide D-ribonucleotide => Nicotinamide-beta-riboside. Nicotinamide D-ribonucleotide + H2O <=> Nicotinamide-beta-riboside + Orthophosphate (R02323, EC 3.1.3.5). Catalysed by 5'/3'-nucleotidase: surE.

This pathway is Nicotinate and nicotinamide metabolism - Lysobacter firmicutimachus.
KEGG pathway lfh00760
Class: Metabolism > Metabolism of cofactors and vitamins
